Pathway: ATP-dependent chromatin remodeling - Balaenoptera acutorostrata scammoni (minke whale)
KEGG pathway bacu03082
Organism: Balaenoptera acutorostrata scammoni (minke whale) (Eukaryotes > Animals > Mammals > Artiodactyla)
Genes are placed on KEGG's reference pathway by orthology. The organism may not use every step.
Class: Genetic Information Processing > Chromosome

## Genes
POLE3 (102998240): DNA polymerase epsilon 3, accessory subunit [K02326; EC 2.7.7.7]
RUVBL1 (103011535): RuvB like AAA ATPase 1 [K04499; EC 5.6.2.4]
UCHL5 (103011497): ubiquitin C-terminal hydrolase L5 [K05610; EC 3.4.19.12]
ACTG1 (103005004): actin gamma 1 [K05692]
ACTB (103015338): actin beta [K05692]
HDAC1 (102998477): histone deacetylase 1 [K06067; EC 3.5.1.98]
103000794: probable histone deacetylase 1-B-like [K06067; EC 3.5.1.98]
HDAC2 (103015711): histone deacetylase 2 [K06067; EC 3.5.1.98]
TRRAP (103001859): transformation/transcription domain associated protein [K08874]
YY1 (103010862): YY1 transcription factor [K09201]
RBBP4 (103002574): RB binding protein 4, chromatin remodeling factor [K10752]
102997204: histone H2A.J-like [K11251]
102998434: histone H2A type 1-like [K11251]
103000781: histone H2A type 3-like [K11251]
103002265: core histone macro-H2A.1-like [K11251]
103002779: histone H2A.V-like [K11251]
103003484: histone H2A type 1-like [K11251]
103003770: histone H2A type 1-J-like [K11251]
103006229: histone H2A type 1-A-like [K11251]
103008541: histone H2A type 1-like [K11251]
103009613: histone H2A type 1-like [K11251]
103010485: histone H2A type 1-like [K11251]
103011068: histone H2A type 1-J-like [K11251]
103011638: histone H2A type 1-like [K11251]
103015848: histone H2A type 1-like [K11251]
103017252: histone H2A type 1-C-like [K11251]
103017514: histone H2AX-like [K11251]
103018010: histone H2A type 2-A-like [K11251]
103018418: histone H2A-Bbd type 2/3-like [K11251]
103018846: histone H2A type 2-A-like [K11251]
103019059: core histone macro-H2A.2-like [K11251]
103019280: histone H2A.Z-like [K11251]
103019303: histone H2A type 1-like [K11251]
103019385: histone H2A.J-like [K11251]
103019656: histone H2A type 2-B-like [K11251]
103020116: histone H2A type 1-like [K11251]
KAT5 (103020179): lysine acetyltransferase 5 [K11304; EC 2.3.1.48]
ING3 (103019016): inhibitor of growth family member 3 [K11319]
EP400 (103000656): E1A binding protein p400 [K11320; EC 5.6.2.-]
BRD8 (103011596): bromodomain containing 8 [K11321]
EPC2 (103003606): enhancer of polycomb homolog 2 [K11322]
EPC1 (103012967): enhancer of polycomb homolog 1 [K11322]
DMAP1 (102999468): DNA methyltransferase 1 associated protein 1 [K11324]
RUVBL2 (103020265): RuvB like AAA ATPase 2 [K11338; EC 5.6.2.3]
MORF4L1 (103019056): mortality factor 4 like 1 [K11339]
ACTL6A (103001379): actin like 6A [K11340]
YEATS4 (103016672): YEATS domain containing 4 [K11341]
MORF4L2 (103020631): mortality factor 4 like 2 [K11342]
MRGBP (103009055): MRG domain binding protein [K11343]
MEAF6 (103001839): MYST/Esa1 associated factor 6 [K11344]
MBD2 (103006449): methyl-CpG binding domain protein 2 [K11590]
MBD3 (103010174): methyl-CpG binding domain protein 3 [K11591]
CHD3 (103000678): chromodomain helicase DNA binding protein 3 [K11642; EC 5.6.2.-]
CHD4 (103015158): chromodomain helicase DNA binding protein 4 [K11643; EC 5.6.2.-]
SMARCA2 (102998444): SWI/SNF related, matrix associated, actin dependent regulator of chromatin, subfamily a, member 2 [K11647; EC 5.6.2.-]
SMARCA4 (103009267): SWI/SNF related, matrix associated, actin dependent regulator of chromatin, subfamily a, member 4 [K11647; EC 5.6.2.-]
SMARCB1 (103001557): SWI/SNF related, matrix associated, actin dependent regulator of chromatin, subfamily b, member 1 [K11648]
SMARCC2 (103014193): SWI/SNF related, matrix associated, actin dependent regulator of chromatin subfamily c member 2 [K11649]
SMARCC1 (103018342): SWI/SNF related, matrix associated, actin dependent regulator of chromatin subfamily c member 1 [K11649]
SMARCD3 (102999290): SWI/SNF related, matrix associated, actin dependent regulator of chromatin, subfamily d, member 3 [K11650]
SMARCD1 (103006388): SWI/SNF related, matrix associated, actin dependent regulator of chromatin, subfamily d, member 1 [K11650]
SMARCD2 (103018381): SWI/SNF related, matrix associated, actin dependent regulator of chromatin, subfamily d, member 2 [K11650]
SMARCE1 (103011630): SWI/SNF related, matrix associated, actin dependent regulator of chromatin, subfamily e, member 1 [K11651]
ACTL6B (103000574): actin like 6B [K11652]
ARID1A (103008389): AT-rich interaction domain 1A [K11653]
ARID1B (103016075): AT rich interactive domain 1B (SWI1-like) [K11653]
SMARCA5 (103000592): SWI/SNF related, matrix associated, actin dependent regulator of chromatin, subfamily a, member 5 [K11654; EC 5.6.2.-]
BAZ1A (103000542): bromodomain adjacent to zinc finger domain 1A [K11655]
CHRAC1 (103018154): chromatin accessibility complex 1 [K11656]
RSF1 (103011871): remodeling and spacing factor 1 [K11657]
BAZ1B (103015231): bromodomain adjacent to zinc finger domain 1B [K11658]
RBBP7 (103009970): RB binding protein 7, chromatin remodeling factor [K11659]
MTA1 (102999156): metastasis associated 1 [K11660]
MTA2 (103003376): metastasis associated 1 family member 2 [K11660]
MTA3 (103016732): metastasis associated 1 family member 3 [K11660]
SRCAP (103018612): Snf2-related CREBBP activator protein [K11661; EC 5.6.2.-]
ACTR6 (103001763): ARP6 actin-related protein 6 homolog [K11662]
ZNHIT1 (103018330): zinc finger HIT-type containing 1 [K11663]
VPS72 (103015758): vacuolar protein sorting 72 homolog [K11664]
INO80 (103007766): INO80 complex subunit [K11665; EC 5.6.2.-]
INO80B (102999106): INO80 complex subunit B [K11666]
INO80C (103006914): INO80 complex subunit C [K11667]
INO80D (103019898): INO80 complex subunit D [K11668]
INO80E (103006515): INO80 complex subunit E [K11669]
TFPT (103015969): TCF3 fusion partner [K11670]
NFRKB (103003213): nuclear factor related to kappaB binding protein [K11671]
ACTR5 (103011315): ARP5 actin-related protein 5 homolog [K11672]
ACTR8 (103002722): ARP8 actin-related protein 8 homolog [K11673]
MCRS1 (102999094): microspherule protein 1 [K11674]
BRD7 (102998179): bromodomain containing 7 [K11723]
SMARCA1 (103013555): SWI/SNF related, matrix associated, actin dependent regulator of chromatin, subfamily a, member 1 [K11727; EC 5.6.2.-]
BPTF (103000858): bromodomain PHD finger transcription factor [K11728]
PBRM1 (103017500): polybromo 1 [K11757]
ARID2 (103001111): AT-rich interaction domain 2 [K11765]
DPF2 (103014889): double PHD fingers 2 [K13196]
BAZ2A (103006579): bromodomain adjacent to zinc finger domain 2A [K15224]
SS18 (102997506): SS18, nBAF chromatin remodeling complex subunit [K15623]
SS18L1 (103000200): SS18L1, nBAF chromatin remodeling complex subunit [K15623]
BRD9 (103012458): bromodomain containing 9 [K22184]
PHF10 (103019972): PHD finger protein 10 [K22197]
DPF1 (102999274): double PHD fingers 1 [K22198]
DPF3 (102999385): double PHD fingers 3 [K22198]
GATAD2B (103005633): GATA zinc finger domain containing 2B [K23194]
GATAD2A (103018192): GATA zinc finger domain containing 2A [K23194]
PHF6 (103013701): PHD finger protein 6 [K23310]
BACC1 (103005109): chromosome unknown open reading frame, human C17orf49 [K23406]
BCL7C (102998278): BCL tumor suppressor 7C [K25605]
BCL7B (103004445): BCL tumor suppressor 7B [K25605]
BCL7A (103009846): BCL tumor suppressor 7A [K25605]
BICRA (103004455): glioma tumor suppressor candidate region gene 1 [K25612]
BICRAL (103002644): GLTSCR1 like [K25613]
CECR2 (103015020): cat eye syndrome chromosome region, candidate 2 [K25830]
BAZ2B (103004152): bromodomain adjacent to zinc finger domain 2B [K26167]
CDK2AP1 (102997164): cyclin dependent kinase 2 associated protein 1 [K26454]
CDK2AP2 (103001974): cyclin dependent kinase 2 associated protein 2 [K26455]
